# External stimuli response > pathogen > effector-triggered immunity (ETI) network > RIN4-RPM1 immune signalling > CC-NLR-type effector receptor (RPM1)

Organism: Carpinus fangiana
Source: MapMan bin assignment (PLAZA 5.0)

Genes assigned to this bin (1):
- Cfa014220

Identifier: 26.9.2.2.1
Parent bin: External stimuli response > pathogen > effector-triggered immunity (ETI) network > RIN4-RPM1 immune signalling
